AMP biosynthesis via de novo pathway in Sphingomonas ginsenosidimutans

Class: Purine metabolism. Proteins placed by automatic annotation (unreviewed entries).

Sub-pathway: AMP from IMP
Step 1 of 2: adenylosuccinate synthase (EC 6.3.4.4). Genes: purA (COA17_06285, A0A2A4I0P3)
  IMP + L-aspartate + GTP = N(6)-(1,2-dicarboxyethyl)-AMP + GDP + phosphate + 2 H(+) [RHEA:15753]
Step 2 of 2: adenylosuccinate lyase (EC 4.3.2.2). Genes: COA17_02245 (A0A2A4I2Z1)
  N(6)-(1,2-dicarboxyethyl)-AMP = fumarate + AMP [RHEA:16853]
  (2S)-2-[5-amino-1-(5-phospho-beta-D-ribosyl)imidazole-4-carboxamido]succinate = 5-amino-1-(5-phospho-beta-D-ribosyl)imidazole-4-carboxamide + fumarate [RHEA:23920]
